Lysine biosynthesis - Brevibacterium linens BS258
KEGG pathway bly00300
Organism: Brevibacterium linens BS258 (Prokaryotes > Bacteria > Actinomycetota > Brevibacterium)
Genes are placed on KEGG's reference pathway by orthology. The organism may not use every step.
Class: Metabolism > Amino acid metabolism

Lysine biosynthesis, succinyl-DAP pathway, aspartate => lysine (module M00016, complete in this genome):
(1) L-Aspartate => 4-Phospho-L-aspartate. ATP + L-Aspartate <=> ADP + 4-Phospho-L-aspartate (R00480, EC 2.7.2.4). Catalysed by aspartate kinase: A2T55_04915.
(2) 4-Phospho-L-aspartate => L-Aspartate 4-semialdehyde. L-Aspartate 4-semialdehyde + Orthophosphate + NADP+ <=> 4-Phospho-L-aspartate + NADPH + H+ (R02291, EC 1.2.1.11). Catalysed by aspartate-semialdehyde dehydrogenase: A2T55_04920.
(3) L-Aspartate 4-semialdehyde => (2S,4S)-4-Hydroxy-2,3,4,5-tetrahydrodipicolinate. L-Aspartate 4-semialdehyde + Pyruvate <=> (2S,4S)-4-Hydroxy-2,3,4,5-tetrahydrodipicolinate + H2O (R10147, EC 4.3.3.7). Catalysed by 4-hydroxy-tetrahydrodipicolinate synthase: A2T55_03265, A2T55_11585, A2T55_12515.
(4) (2S,4S)-4-Hydroxy-2,3,4,5-tetrahydrodipicolinate => 2,3,4,5-Tetrahydrodipicolinate. 2,3,4,5-Tetrahydrodipicolinate + NAD+ + H2O <=> (2S,4S)-4-Hydroxy-2,3,4,5-tetrahydrodipicolinate + NADH + H+ (R04198, EC 1.17.1.8). Catalysed by 4-hydroxy-tetrahydrodipicolinate reductase: A2T55_11625. Alternatively: 2,3,4,5-Tetrahydrodipicolinate + NADP+ + H2O <=> (2S,4S)-4-Hydroxy-2,3,4,5-tetrahydrodipicolinate + NADPH + H+ (R04199, EC 1.17.1.8). Catalysed by 4-hydroxy-tetrahydrodipicolinate reductase: A2T55_11625.
(5) 2,3,4,5-Tetrahydrodipicolinate => N-Succinyl-2-L-amino-6-oxoheptanedioate. Succinyl-CoA + 2,3,4,5-Tetrahydrodipicolinate + H2O <=> CoA + N-Succinyl-2-L-amino-6-oxoheptanedioate (R04365, EC 2.3.1.117). Catalysed by 2,3,4,5-tetrahydropyridine-2,6-dicarboxylate N-succinyltransferase: A2T55_07875.
(6) N-Succinyl-2-L-amino-6-oxoheptanedioate <=> N-Succinyl-LL-2,6-diaminoheptanedioate. N-Succinyl-LL-2,6-diaminoheptanedioate + 2-Oxoglutarate <=> N-Succinyl-2-L-amino-6-oxoheptanedioate + L-Glutamate (R04475, EC 2.6.1.17). Catalysed by acetylornithine/N-succinyldiaminopimelate aminotransferase: argD (A2T55_11095); N-succinyldiaminopimelate aminotransferase: A2T55_08050.
(7) N-Succinyl-LL-2,6-diaminoheptanedioate => LL-2,6-Diaminoheptanedioate. N-Succinyl-LL-2,6-diaminoheptanedioate + H2O <=> Succinate + LL-2,6-Diaminoheptanedioate (R02734, EC 3.5.1.18). Catalysed by succinyl-diaminopimelate desuccinylase: A2T55_07880.
(8) LL-2,6-Diaminoheptanedioate <=> meso-2,6-Diaminoheptanedioate (R02735, EC 5.1.1.7). Catalysed by diaminopimelate epimerase: A2T55_11470.
(9) meso-2,6-Diaminoheptanedioate => L-Lysine. meso-2,6-Diaminoheptanedioate <=> L-Lysine + CO2 (R00451, EC 4.1.1.20). Catalysed by diaminopimelate decarboxylase: A2T55_08140, A2T55_15125.

Further reactions:
* 2-Oxoadipate <=> L-2-Aminoadipate. L-2-Aminoadipate + 2-Oxoglutarate <=> 2-Oxoadipate + L-Glutamate (R01939, EC 2.6.1.39). Catalysed by 2-aminoadipate transaminase: A2T55_03375.
* meso-2,6-Diaminoheptanedioate => UDP-N-acetylmuramoyl-L-alanyl-gamma-D-glutamyl-meso-2,6-diaminopimelate. ATP + UDP-N-acetylmuramoyl-L-alanyl-D-glutamate + meso-2,6-Diaminoheptanedioate <=> ADP + Orthophosphate + UDP-N-acetylmuramoyl-L-alanyl-gamma-D-glutamyl-meso-2,6-diaminopimelate (R02788, EC 6.3.2.13). Catalysed by UDP-N-acetylmuramoyl-L-alanyl-D-glutamate--2,6-diaminopimelate ligase: A2T55_10660.
* UDP-N-acetylmuramoyl-L-alanyl-gamma-D-glutamyl-meso-2,6-diaminopimelate => UDP-N-acetylmuramoyl-L-alanyl-D-glutamyl-6-carboxy-L-lysyl-D-alanyl-D-alanine. ATP + UDP-N-acetylmuramoyl-L-alanyl-gamma-D-glutamyl-meso-2,6-diaminopimelate + D-Alanyl-D-alanine <=> ADP + Orthophosphate + UDP-N-acetylmuramoyl-L-alanyl-D-glutamyl-6-carboxy-L-lysyl-D-alanyl-D-alanine (R04617, EC 6.3.2.10). Catalysed by UDP-N-acetylmuramoyl-tripeptide--D-alanyl-D-alanine ligase: A2T55_10655.
* L-Homoserine <=> L-Aspartate 4-semialdehyde. L-Homoserine + NAD+ <=> L-Aspartate 4-semialdehyde + NADH + H+ (R01773, EC 1.1.1.3). Catalysed by homoserine dehydrogenase: A2T55_08145.
* L-Homoserine <=> L-Aspartate 4-semialdehyde. L-Homoserine + NADP+ <=> L-Aspartate 4-semialdehyde + NADPH + H+ (R01775, EC 1.1.1.3). Catalysed by homoserine dehydrogenase: A2T55_08145.

Compounds on the reference map, across all species:
Acetyl-CoA; 2-Oxoglutarate; L-Lysine; L-Aspartate; L-Homoserine; 2-Oxoadipate; L-Aspartate 4-semialdehyde; N6-(L-1,3-Dicarboxypropyl)-L-lysine; LL-2,6-Diaminoheptanedioate; meso-2,6-Diaminoheptanedioate; L-2-Aminoadipate; (R)-2-Hydroxybutane-1,2,4-tricarboxylate; 4-Phospho-L-aspartate; L-2-Amino-6-oxoheptanedioate; 2,3,4,5-Tetrahydrodipicolinate; (Z)-But-1-ene-1,2,4-tricarboxylate; L-2-Aminoadipate 6-semialdehyde; N6-Acetyl-LL-2,6-diaminoheptanedioate; N-Succinyl-LL-2,6-diaminoheptanedioate; N-Succinyl-2-L-amino-6-oxoheptanedioate; UDP-N-acetylmuramoyl-L-alanyl-gamma-D-glutamyl-meso-2,6-diaminopimelate; UDP-N-acetylmuramoyl-L-alanyl-D-glutamyl-6-carboxy-L-lysyl-D-alanyl-D-alanine; alpha-Aminoadipoyl-S-acyl enzyme; N-Acetyl-L-2-amino-6-oxopimelate; L-2-Aminoadipate adenylate; Homoisocitrate; L-Pyrrolysine; LysW-gamma-L-alpha-aminoadipate; LysW-gamma-L-alpha-aminoadipyl 6-phosphate; LysW-gamma-L-alpha-aminoadipate 6-semialdehyde; LysW-gamma-L-lysine; (2S,4S)-4-Hydroxy-2,3,4,5-tetrahydrodipicolinate; (2R,3R)-3-Methylornithine; (2R,3R)-3-Methylornithinyl-N6-lysine; (2R,3R)-3-Methylglutamyl-5-semialdehyde-N6-lysine

Modules complete in this genome:
* Lysine biosynthesis, succinyl-DAP pathway, aspartate => lysine (M00016)

Related pathways:
* Glycolysis / Gluconeogenesis; Citrate cycle (TCA cycle); Alanine, aspartate and glutamate metabolism; Glycine, serine and threonine metabolism; Lysine degradation; Peptidoglycan biosynthesis; Pyruvate metabolism
